Generation of superoxide radicals

Organism: Aegilops tauschii
Source: Plant Reactome R-ATA-9607185

Inferred computationally, by protein orthology, from the curated rice pathway; names of forms and residue numbers follow that pathway's proteins.

Part of: Reactive oxygen species (ROS) homeostasis

Steps (the source gives no order):

1. RBOH generate superoxide from oxygen in plastid
Reaction: NADPH [plastid stroma] + 2 O2 [plastid] => H+ [plastid stroma] + NADP+ [plastid stroma] + 2 O2.- [chloroplast]
Enzyme or catalyst: RBOH / NADPH oxidase [chloroplast thylakoid membrane], superoxide-generating NAD(P)H oxidase activity (EC 1.6.3)
Where:
  O2.- = superoxide
  RBOH / NADPH oxidase = any of RBOHE, RBOHF
Leads on, in another pathway, to: Superoxide dismutase plastid (in Removal of superoxide radicals)

2. RBOHs generate superoxide from oxygen during respiration in the mitochondria
Reaction: NADPH + 2 O2 => H+ + NADP+ + 2 O2.-
Compartment: mitochondrial matrix
Enzyme or catalyst: RBOH / NADPH oxidases [mitochondrion], superoxide-generating NAD(P)H oxidase activity (EC 1.6.3)
Where:
  RBOH / NADPH oxidases = any of LOC109764682, LOC109772362, LOC109772455
Leads on, in another pathway, to: Superoxide dismutase mt (in Removal of superoxide radicals)

3. RBOHs generate superoxide from oxygen in plasma membrane
Reaction: O2 + NADPH => NADP+ + H+ + O2.-
Compartment: cytosol
Enzyme or catalyst: LOC109757622 [plasma membrane], superoxide-generating NAD(P)H oxidase activity (EC 1.6.3)
Leads on, in another pathway, to: Superoxide dismutase cytosol (in Removal of superoxide radicals)

4. Phosphorylation of RBOHH
Reaction: ATP [cytosol] + LOC109757622 [plasma membrane] => ADP [cytosol] + phospho-AET5Gv20268700 (LOC109757622) [plasma membrane]
Enzyme or catalyst: CPK 5/13 [cytosol], obsolete calcium-dependent protein kinase activity
Where:
  phospho-AET5Gv20268700 (LOC109757622): with phosphorylated residue
  CPK 5/13 = any of CPK13, CPK5

5. peroxidase (ROS generating) activity in extracellular matrix
Reaction: 2 H2O + 2 phenoxyl radical of a phenolic donor => H2O2 + 2 phenolic donor
Compartment: extracellular region
Where:
  phenoxyl radical of a phenolic donor = phenolic radical donor
Leads on, in another pathway, to: peroxidase (oxidase) activity in extracellular matrix (in Removal of superoxide radicals)

6. Expression of peroxidases
Outputs: Class III peroxidase
Compartment: extracellular region
Activators (+): EGT2TF complex [nucleoplasm]
Where:
  Class III peroxidase = any of LOC109755856, OsPRX95 (AET2Gv20998800)
  EGT2TF complex = complex of 8 LOC109744517

Participating genes (7): AET2Gv20998800, LOC109744517, LOC109755856, LOC109757622, LOC109764682, LOC109772362, LOC109772455
Oryza sativa Japonica Group genes: CPK13, CPK5, RBOHE, RBOHF